Pathway: Peroxisome - Streptomyces kanamyceticus
KEGG pathway ska04146
Organism: Streptomyces kanamyceticus (Prokaryotes > Bacteria > Actinomycetota > Streptomyces)
Projected from a reference pathway through KEGG orthologs, so not all of it need apply to this organism.
Class: Cellular Processes > Transport and catabolism

[Genes]
CP970_04610: CoA transferase [K01796; EC 5.1.99.4]
CP970_43420: phytanoyl-CoA dioxygenase family protein [K00477; EC 1.14.11.18]
CP970_10585: acyl-CoA oxidase [K00232; EC 1.3.3.6]
CP970_01180: acyl-CoA synthetase [K01897; EC 6.2.1.3]
CP970_03785: long-chain fatty acid--CoA ligase [K01897; EC 6.2.1.3]
CP970_05620: long-chain fatty acid--CoA ligase [K01897; EC 6.2.1.3]
CP970_18300: long-chain fatty acid--CoA ligase [K01897; EC 6.2.1.3]
CP970_28385: long-chain fatty acid--CoA ligase [K01897; EC 6.2.1.3]
CP970_29200: long-chain fatty acid--CoA ligase [K01897; EC 6.2.1.3]
CP970_32000: long-chain fatty acid--CoA ligase [K01897; EC 6.2.1.3]
CP970_34935: long-chain fatty acid--CoA ligase [K01897; EC 6.2.1.3]
CP970_43540: long-chain fatty acid--CoA ligase [K01897; EC 6.2.1.3]
CP970_14635: NAD(+) diphosphatase [K03426; EC 3.6.1.22]
CP970_40275: FAD-binding oxidoreductase [K00803; EC 2.5.1.26]
CP970_39270: aminotransferase class V-fold PLP-dependent enzyme [K00830; EC 2.6.1.44, 2.6.1.45, 2.6.1.51]
CP970_35840: NADP-dependent isocitrate dehydrogenase [K00031; EC 1.1.1.42]
CP970_27955: hydroxymethylglutaryl-CoA lyase [K01640; EC 4.1.3.4]
CP970_08405: catalase [K03781; EC 1.11.1.6]
CP970_14500: catalase [K03781; EC 1.11.1.6]
CP970_15410: catalase [K03781; EC 1.11.1.6]
CP970_30410: superoxide dismutase family protein [K04565; EC 1.15.1.1]
CP970_28770: superoxide dismutase [K04564; EC 1.15.1.1]
